IL1RAP
Organism: Canis lupus familiaris

Ligands in cell-cell communication lists:
1. IL1A (Interleukin-1 alpha): listed by ConnectomeDB2025; inferred from the human pair; PMID 9820540
2. IL1B (Interleukin-1 beta): listed by ConnectomeDB2025; inferred from the human pair; PMID 11418113, 9820540
3. IL33 (Interleukin-33): listed by ConnectomeDB2025; inferred from the human pair; PMID 19996325
4. IL36B: listed by ConnectomeDB2025; inferred from the human pair; PMID 14734551
5. IL36G: listed by ConnectomeDB2025; inferred from the human pair; PMID 14734551
6. PTPRD: listed by ConnectomeDB2025; inferred from the human pair; PMID 22357843, 25908590